A KEGG organism pathway
Organism: Myotis myotis (greater mouse-eared bat) (Eukaryotes > Animals > Mammals > Chiroptera)
The steps and any description are KEGG's general ones. This genome's genes are matched to them by orthology.

Interactions and regulation (reference wiring, genes placed by orthology):
TNFRSF1A activates FADD.
FADD activates CASP8.
CASP8 activates CASP7.
BID group (BID, BCL2L11, PMAIP1, BBC3) inhibits BCL2/BCL2L1.
BCL2/BCL2L1 inhibits BAX and BAK1.
DIABLO inhibits BIRC2 group (BIRC2, XIAP, BIRC5, 118664472 [BIRC2_3], 118677457 [BIRC2_3], 118664013 [BIRC5]).
BIRC2 group inhibits CASP9, CASP7 and CASP3.
CASP9 activates CASP7 and CASP3.
HTRA2 inhibits BIRC2 group.
118655463 [SEPT4]/118671444 [SEPT4]/118671719 [SEPT4] inhibits BIRC2 group.
118654943 [CYC]/118666111 [CYC]/118679308 [CYC] activates APAF1.
APAF1 activates CASP9.
MAPK9 group (MAPK9, MAPK10, MAPK8, 118652068 [JNK]) indirectly activates APAF1.
NGFR activates FADD.
BCL2L1 inhibits BAK1.

Genes:
APAF1 (118650180): apoptotic protease-activating factor 1 isoform X1 [K02084]
BAX (118655437): apoptosis regulator BAX isoform X1 [K02159]
BCL2 (118663765): apoptosis regulator Bcl-2 isoform X1 [K02161]
CASP3 (118650210): caspase-3 isoform X1 [K02187; EC 3.4.22.56]
FADD (118665178): FAS-associated death domain protein [K02373]
BOK (118661604): Bcl-2-related ovarian killer protein [K02561]
NGFR (118672350): tumor necrosis factor receptor superfamily member 16 [K02583]
TNFRSF1A (118649937): tumor necrosis factor receptor superfamily member 1A [K03158]
CASP7 (118669734): caspase-7 isoform X1 [K04397; EC 3.4.22.60]
CASP8 (118661495): caspase-8 isoform X1 [K04398; EC 3.4.22.61]
CASP9 (118677148): caspase-9 isoform X1 [K04399; EC 3.4.22.62]
118652068: mitogen-activated protein kinase 9-like [K04440; EC 2.7.11.24]
MAPK9 (118657754): mitogen-activated protein kinase 9 isoform X1 [K04440; EC 2.7.11.24]
MAPK10 (118670993): mitogen-activated protein kinase 10 isoform X1 [K04440; EC 2.7.11.24]
MAPK8 (118679322): mitogen-activated protein kinase 8 isoform X1 [K04440; EC 2.7.11.24]
BCL2L1 (118663066): bcl-2-like protein 1 isoform X1 [K04570]
XIAP (118653756): E3 ubiquitin-protein ligase XIAP [K04725; EC 2.3.2.27]
BID (118652071): BH3-interacting domain death agonist isoform X1 [K04726]
BECN1 (118671466): beclin-1 isoform X1 [K08334]
118676302: beclin-2-like [K08334]
118678960: beclin-2-like [K08334]
HTRA2 (118668824): serine protease HTRA2, mitochondrial isoform X1 [K08669; EC 3.4.21.108]
118664013: baculoviral IAP repeat-containing protein 5-like [K08731]
BIRC5 (118671120): baculoviral IAP repeat-containing protein 5 [K08731]
118654943: cytochrome c [K08738]
118666111: cytochrome c [K08738]
118679308: cytochrome c [K08738]
PMAIP1 (118663460): LOW QUALITY PROTEIN: phorbol-12-myristate-13-acetate-induced protein 1 [K10131]
BBC3 (118652805): bcl-2-binding component 3 isoform X1 [K10132]
DIABLO (118678264): diablo [K10522]
BIRC6 (118669118): baculoviral IAP repeat-containing protein 6 isoform X1 [K10586; EC 2.3.2.23]
BAK1 (118679638): bcl-2 homologous antagonist/killer isoform X1 [K14021]
BIRC2 (118664470): baculoviral IAP repeat-containing protein 2 isoform X1 [K16060]
118664472: baculoviral IAP repeat-containing protein 3-like [K16060]
118677457: LOW QUALITY PROTEIN: baculoviral IAP repeat-containing protein 2-like [K16060]
BCL2L11 (118655230): bcl-2-like protein 11 isoform X1 [K16341]
118655463: septin-4-like [K16943]
118671444: uncharacterized protein C17orf47 homolog [K16943]
118671719: septin-4 isoform X1 [K16943]

Name of this pathway: Apoptosis - multiple species - Myotis myotis (greater mouse-eared bat)
KEGG pathway mmyo04215
Class: Cellular Processes > Cell growth and death
